UDP-alpha-D-glucuronate biosynthesis in Litoreibacter arenae DSM 19593

Class: Nucleotide-sugar biosynthesis. Proteins placed by automatic annotation (unreviewed entries).

Sub-pathway: UDP-alpha-D-glucuronate from UDP-alpha-D-glucose
Step 1 of 1: UDP-glucose 6-dehydrogenase (EC 1.1.1.22). Genes: thalar_03490 (S9RUY8)
  UDP-alpha-D-glucose + 2 NAD(+) + H2O = UDP-alpha-D-glucuronate + 2 NADH + 3 H(+) [RHEA:23596]
